A KEGG organism pathway
Organism: Priestia megaterium QM B1551 (Prokaryotes > Bacteria > Bacilli > Priestia)
Derived from the reference map by orthology, which does not show that the pathway is active here.

Reactions:
  dTDP-4-dehydro-beta-L-rhamnose => dTDP-L-rhamnose. dTDP-L-rhamnose + NADP+ <=> dTDP-4-dehydro-beta-L-rhamnose + NADPH + H+ (R02777, EC 1.1.1.133). Catalysed by dTDP-4-dehydrorhamnose reductase: BMQ_pBM60011.
  D-Glucose 1-phosphate <=> D-Glucose 6-phosphate (R08639, EC 5.4.2.2). Catalysed by phosphoglucomutase: pgcA (BMQ_0533).
  1D-myo-Inositol 3-phosphate => myo-Inositol. 1D-myo-Inositol 3-phosphate + H2O <=> myo-Inositol + Orthophosphate (R01187, EC 3.1.3.25). Catalysed by myo-inositol-1(or 4)-monophosphatase: suhB (BMQ_1357).
  myo-Inositol => 2,4,6/3,5-Pentahydroxycyclohexanone. myo-Inositol + NAD+ <=> 2,4,6/3,5-Pentahydroxycyclohexanone + NADH + H+ (R01183, EC 1.1.1.18). Catalysed by myo-inositol 2-dehydrogenase / D-chiro-inositol 1-dehydrogenase: iolG (BMQ_0488), iolG (BMQ_3466), BMQ_pBM70037.
  D-Glucose => D-Glucose 6-phosphate. ATP + D-Glucose <=> ADP + D-Glucose 6-phosphate (R00299, EC 2.7.1.2). Catalysed by glucokinase: glk (BMQ_4501).

This pathway is Streptomycin biosynthesis - Priestia megaterium QM B1551.
KEGG pathway bmq00521
Class: Metabolism > Biosynthesis of other secondary metabolites

Streptomycin is an aminocyclitol-aminoglycoside antibiotic produced by Streptomyces griseus. Streptomycin consists of aminocyclitol (streptidine), 6-deoxyhexose (streptose), and N-methyl-L-glucosamine moieties, which are formed by independent biosynthetic pathways. All of the moieties are derived from D-glucose. The streptidine moiety is synthesized via myo-inositol, which is then oxidized at C-1 and transaminated to give scyllo-inosamine. After phosphorylation, the compound is transamidinated by arginine. The same procedure is repeated at the C-3 position. The streptose moiety is made from D-glucose via a dTDP-glucose pathway. The exact biosynthetic route for the N-methyl-L-glucosamine moiety is unknown, though the biosynthetic gene cluster have been proposed.
